Organism: Thermococcus indicus. Proteins placed by automatic annotation (unreviewed entries).

Sub-pathway: D-glyceraldehyde 3-phosphate and glycerone phosphate from D-glucose
Step 2 of 4: glucose-6-phosphate isomerase (EC 5.3.1.9). Genes: pgiA (FH039_03965, A0A4Y5SNG1)
  alpha-D-glucose 6-phosphate = beta-D-fructose 6-phosphate [RHEA:11816]

Sub-pathway: D-glyceraldehyde 3-phosphate from glycerone phosphate
Step 1 of 1: triose-phosphate isomerase (EC 5.3.1.1). Genes: tpiA (FH039_00630, A0A4Y5SI29)
  D-glyceraldehyde 3-phosphate = dihydroxyacetone phosphate [RHEA:18585]

Sub-pathway: pyruvate from D-glyceraldehyde 3-phosphate
Step 1 of 5: glyceraldehyde-3-phosphate dehydrogenase (phosphorylating) (EC 1.2.1.12); glyceraldehyde-3-phosphate dehydrogenase (NAD(P)(+)) (phosphorylating) (EC 1.2.1.59). Genes: gap (FH039_07480, A0A4Y5SKI7)
  D-glyceraldehyde 3-phosphate + phosphate + NAD(+) = (2R)-3-phospho-glyceroyl phosphate + NADH + H(+) [RHEA:10300]
  D-glyceraldehyde 3-phosphate + phosphate + NADP(+) = (2R)-3-phospho-glyceroyl phosphate + NADPH + H(+) [RHEA:10296]
Step 2 of 5: phosphoglycerate kinase (EC 2.7.2.3). Genes: pgk (FH039_08065, A0A4Y5SKY9)
  (2R)-3-phosphoglycerate + ATP = (2R)-3-phospho-glyceroyl phosphate + ADP [RHEA:14801]
Step 3 of 5: phosphoglycerate mutase (2,3-diphosphoglycerate-dependent) (EC 5.4.2.11); phosphoglycerate mutase (2,3-diphosphoglycerate-independent) (EC 5.4.2.12). Genes: apgM (FH039_05260, A0A4Y5SJQ2)
  (2R)-2-phosphoglycerate = (2R)-3-phosphoglycerate [RHEA:15901]
Step 4 of 5: phosphopyruvate hydratase (EC 4.2.1.11). Genes: eno (FH039_00495, A0A4Y5SPB4)
  (2R)-2-phosphoglycerate = phosphoenolpyruvate + H2O [RHEA:10164]
Step 5 of 5: pyruvate kinase (EC 2.7.1.40). Genes: pyk (FH039_07165, A0A4Y5SKK7)
  pyruvate + ATP = phosphoenolpyruvate + ADP + H(+) [RHEA:18157]

Not placed at a step:
Member: ADP-specific glucose/glucosamine kinase (EC 2.7.1.147). Genes: glkA (FH039_03970, A0A4Y5SJG8)
  D-glucose + ADP = D-glucose 6-phosphate + AMP + H(+) [RHEA:11460]
  D-glucosamine + ADP = D-glucosamine 6-phosphate + AMP + H(+) [RHEA:62084]
Member: ADP-specific phosphofructokinase (EC 2.7.1.146). Genes: pfkC (FH039_09365, A0A4Y5SQB3)
  beta-D-fructose 6-phosphate + ADP = beta-D-fructose 1,6-bisphosphate + AMP + H(+) [RHEA:20105]
Other members. Genes: FH039_03095 (A0A4Y5SLF5)

Pathway: glycolysis (carbohydrate degradation) in Thermococcus indicus.
